Organism: Thermosulfidibacter takaii ABI70S6. Proteins placed by automatic annotation (unreviewed entries).

Sub-pathway: L-histidine from 5-phospho-alpha-D-ribose 1-diphosphate
Step 1 of 9: ATP phosphoribosyltransferase (EC 2.4.2.17). Genes: hisG (TST_1751, A0A0S3QW36)
  1-(5-phospho-beta-D-ribosyl)-ATP + diphosphate = 5-phospho-alpha-D-ribose 1-diphosphate + ATP [RHEA:18473]
Step 3 of 9: phosphoribosyl-AMP cyclohydrolase (EC 3.5.4.19); phosphoribosyl-ATP diphosphatase (EC 3.6.1.31). Genes: hisIE (TST_1722, A0A0S3QW09)
  1-(5-phospho-beta-D-ribosyl)-5'-AMP + H2O = 1-(5-phospho-beta-D-ribosyl)-5-[(5-phospho-beta-D-ribosylamino)methylideneamino]imidazole-4-carboxamide [RHEA:20049]
  1-(5-phospho-beta-D-ribosyl)-ATP + H2O = 1-(5-phospho-beta-D-ribosyl)-5'-AMP + diphosphate + H(+) [RHEA:22828]
Step 4 of 9: 1-(5-phosphoribosyl)-5-[(5-phosphoribosylamino)methylideneamino]imidazole-4-carboxamide isomerase (EC 5.3.1.16). Genes: hisA (TST_1695, A0A0S3QVW7)
  1-(5-phospho-beta-D-ribosyl)-5-[(5-phospho-beta-D-ribosylamino)methylideneamino]imidazole-4-carboxamide = 5-[(5-phospho-1-deoxy-D-ribulos-1-ylimino)methylamino]-1-(5-phospho-beta-D-ribosyl)imidazole-4-carboxamide [RHEA:15469]
Step 5 of 9: imidazole glycerol-phosphate synthase (EC 4.3.2.10). Genes: hisF (TST_1694, A0A0S3QVY0)
  5-[(5-phospho-1-deoxy-D-ribulos-1-ylimino)methylamino]-1-(5-phospho-beta-D-ribosyl)imidazole-4-carboxamide + L-glutamine = D-erythro-1-(imidazol-4-yl)glycerol 3-phosphate + 5-amino-1-(5-phospho-beta-D-ribosyl)imidazole-4-carboxamide + L-glutamate + H(+) [RHEA:24793]
Step 5 of 9: imidazole glycerol-phosphate synthase (EC 4.3.2.10); glutaminase (EC 3.5.1.2). Genes: hisH (TST_1714, A0A0S3QW00)
  5-[(5-phospho-1-deoxy-D-ribulos-1-ylimino)methylamino]-1-(5-phospho-beta-D-ribosyl)imidazole-4-carboxamide + L-glutamine = D-erythro-1-(imidazol-4-yl)glycerol 3-phosphate + 5-amino-1-(5-phospho-beta-D-ribosyl)imidazole-4-carboxamide + L-glutamate + H(+) [RHEA:24793]
  L-glutamine + H2O = L-glutamate + NH4(+) [RHEA:15889]
Step 6 of 9: imidazoleglycerol-phosphate dehydratase (EC 4.2.1.19). Genes: hisB (TST_1715, A0A0S3QW04)
  D-erythro-1-(imidazol-4-yl)glycerol 3-phosphate = 3-(imidazol-4-yl)-2-oxopropyl phosphate + H2O [RHEA:11040]
Step 7 of 9: histidinol-phosphate transaminase (EC 2.6.1.9). Genes: hisC (TST_0006, A0A0S3QRA0)
  L-histidinol phosphate + 2-oxoglutarate = 3-(imidazol-4-yl)-2-oxopropyl phosphate + L-glutamate [RHEA:23744]
Step 9 of 9: histidinol dehydrogenase (EC 1.1.1.23). Genes: hisD (TST_0301, A0A0S3QS10)
  L-histidinol + 2 NAD(+) + H2O = L-histidine + 2 NADH + 3 H(+) [RHEA:20641]

Not placed at a step:
Member: histidine--tRNA ligase (EC 6.1.1.21). Genes: hisZ (TST_0840, A0A0S3QTI5)
  tRNA(His) + L-histidine + ATP = L-histidyl-tRNA(His) + AMP + diphosphate + H(+) [RHEA:17313]

Pathway: L-histidine biosynthesis (amino-acid biosynthesis) in Thermosulfidibacter takaii ABI70S6.
